N(7)-methylguanine-tRNA biosynthesis in Alysiella crassa

Class: tRNA modification. Proteins placed by automatic annotation (unreviewed entries).

Member: tRNA (guanine(46)-N(7))-methyltransferase (EC 2.1.1.33). Genes: trmB (NCTC10283_00955, A0A376BMD3)
  guanosine(46) in tRNA + S-adenosyl-L-methionine = N(7)-methylguanosine(46) in tRNA + S-adenosyl-L-homocysteine [RHEA:42708]
